Hydrolases: glycosylases (EC 3.2) in the metabolic network rhea_DROME of Drosophila melanogaster (Fruit fly)

- ADP-ribosyl cyclase/cyclic ADP-ribose hydrolase: ADP-beta-D-ribose + nicotinamide <=> NAD(+) + H(+) + H2O [generic compartment 1]. Genes: Sarm. EC 3.2.2.6
- [protein ADP-ribosylarginine] hydrolase: ADP-beta-D-ribose + L-arginine <=> 2 H(+) + N(omega)-(ADP-D-ribosyl)-L-arginine + H2O [generic compartment 1]. Genes: ADPR1_DROME or ADPR2_DROME. EC 3.2.2.19
- alpha-L-fucosidase: alpha-L-fucose + an alcohol <=> an alpha-L-fucoside + H2O [generic compartment 1]. Genes: Fuca. EC 3.2.1.51
- glucosylceramidase: D-glucose + an N-acylsphing-4-enine <=> a beta-D-glucosyl-(1<->1')-N-acylsphing-4-enine + H2O [generic compartment 1]. Genes: CG33090. EC 3.2.1.45
- [protein ADP-ribosylarginine] hydrolase: L-arginyl-[protein] + ADP-beta-D-ribose <=> N(omega)-(ADP-D-ribosyl)-L-arginyl-[protein] + H2O [generic compartment 1]. Genes: ADPR1_DROME or ADPR2_DROME. EC 3.2.2.19
- poly(ADP-ribose) glycohydrolase: ADP-beta-D-ribose + [(1''->2')-ADP-alpha-D-ribose](n-1) <=> [(1''->2')-ADP-alpha-D-ribose](n) + H2O [generic compartment 1]. Genes: Parg. EC 3.2.1.143
- mannosyl-oligosaccharide 1,2-alpha-mannosidase: N(4)-(alpha-D-Man-(1->2)-alpha-D-Man-(1->2)-alpha-D-Man-(1->3)-[alpha-D-Man-(1->2)-alpha-D-Man-(1->3)-[alpha-D-Man-(1->2)-alpha-D-Man-(1->6)]-alpha-D-Man-(1->6)]-beta-D-Man-(1->4)-beta-D-GlcNAc-(1->4)-beta-D-GlcNAc)-L-asparaginyl-[protein] (N-glucan mannose isomer 9A1,2,3B1,2,3) + 4 H2O <=> N(4)-(alpha-D-Man-(1->3)-[alpha-D-Man-(1->3)-[alpha-D-Man-(1->6)]-alpha-D-Man-(1->6)]-beta-D-Man-(1->4)-beta-D-GlcNAc-(1->4)-beta-D-GlcNAc)-L-asparaginyl-[protein] (N-glucan mannose isomer 5A1,2) + 4 beta-D-mannose [generic compartment 1]. Genes: alpha-Man-Ia. EC 3.2.1.113
- mannosyl-oligosaccharide 1,2-alpha-mannosidase: N(4)-(alpha-D-Man-(1->2)-alpha-D-Man-(1->2)-alpha-D-Man-(1->3)-[alpha-D-Man-(1->3)-[alpha-D-Man-(1->2)-alpha-D-Man-(1->6)]-alpha-D-Man-(1->6)]-beta-D-Man-(1->4)-beta-D-GlcNAc-(1->4)-beta-D-GlcNAc)-L-asparaginyl-[protein] (N-glucan mannose isomer 8A1,2,3B1,3) + 3 H2O <=> N(4)-(alpha-D-Man-(1->3)-[alpha-D-Man-(1->3)-[alpha-D-Man-(1->6)]-alpha-D-Man-(1->6)]-beta-D-Man-(1->4)-beta-D-GlcNAc-(1->4)-beta-D-GlcNAc)-L-asparaginyl-[protein] (N-glucan mannose isomer 5A1,2) + 3 beta-D-mannose [generic compartment 1]. Genes: alpha-Man-Ia. EC 3.2.1.113
- mannosyl-oligosaccharide 1,3-1,6-alpha-mannosidase: N(4)-{beta-D-GlcNAc-(1->2)-alpha-D-Man-(1->3)-[alpha-D-Man-(1->3)-[alpha-D-Man-(1->6)]-alpha-D-Man-(1->6)]-beta-D-Man-(1->4)-beta-D-GlcNAc-(1->4)-beta-D-GlcNAc}-L-asparaginyl-[protein] + 2 H2O <=> an N(4)-{beta-D-GlcNAc-(1->2)-alpha-D-Man-(1->3)-[alpha-D-Man-(1->6)]-beta-D-Man-(1->4)-beta-D-GlcNAc-(1->4)-beta-D-GlcNAc}-L-asparaginyl-[protein] + 2 alpha-D-mannopyranose [generic compartment 1]. Genes: alpha-Man-IIa. EC 3.2.1.114
- alpha,alpha-trehalase: alpha-D-glucose + beta-D-glucose <=> alpha,alpha-trehalose + H2O [generic compartment 1]. Genes: Treh. EC 3.2.1.28
- ADP-ribosyl cyclase/cyclic ADP-ribose hydrolase: NAD(+) <=> cyclic ADP-beta-D-ribose + H(+) + nicotinamide [generic compartment 1]. Genes: Sarm. EC 3.2.2.6
